Glycerophospholipid metabolism in Kluyveromyces marxianus (part 2 of 5)
Subsystem of Kluyveromyces_marxianus (Yeast-Species-GEMs, models), a genome-scale metabolic model of Kluyveromyces marxianus. It holds 560 reactions and 39 genes.

- 3-(3-sn-phosphatidyl)-sn-glycerol 1-phosphate (1-16:0, 2-16:1) + H2O → phosphatidylglycerol (1-16:0, 2-16:1) + phosphate in the mitochondrial membrane. PGP phosphatase (1-16:0, 2-16:1), mitochondrial membrane (EC 3.1.3.27), encoded by GEP4 [W0TCN2_KLUMD].
- CDP-diacylglycerol (1-16:0, 2-16:1) + phosphatidylglycerol (1-16:0, 2-16:1) → H+ + CMP + cardiolipin (1-16:0, 2-16:1, 3-16:0, 4-16:1) in the mitochondrial membrane. CL synthase (1-16:0, 2-16:1, 3-16:0, 4-16:1), mitochondrial membrane (EC 2.7.8.41), encoded by CRD1 [W0TG99_KLUMD].
- H2O + cardiolipin (1-16:0, 2-16:1, 3-16:0, 4-16:1) → H+ + monolysocardiolipin (2-16:1, 3-16:0, 4-16:1) + palmitate in the mitochondrial membrane. CL (1-16:0, 2-16:1, 3-16:0, 4-16:1) phospholipase (1-position), mitochondrial membrane (EC 3.5.1.-), encoded by CLD1 [W0TBC3_KLUMD].
- monolysocardiolipin (2-16:1, 3-16:0, 4-16:1) + phosphatidylcholine (1-16:0, 2-16:1) ⇌ cardiolipin (1-16:1, 2-16:1, 3-16:0, 4-16:1) + 1-acylglycerophosphocholine (16:0) in the mitochondrial membrane. MLCL (2-16:1, 3-16:0, 4-16:1):PC (1-16:0, 2-16:1) acyltransferase, mitochondrial membrane (EC 2.3.1.23), encoded by TAZ1 [W0TJ01_KLUMD].
- H2O + cardiolipin (1-16:1, 2-16:1, 3-16:0, 4-16:1) → H+ + palmitate + monolysocardiolipin (1-16:1, 2-16:1, 4-16:1) in the mitochondrial membrane. CL (1-16:1, 2-16:1, 3-16:0, 4-16:1) phospholipase (3-position), mitochondrial membrane (EC 3.5.1.-), encoded by CLD1 [W0TBC3_KLUMD].
- monolysocardiolipin (1-16:1, 2-16:1, 4-16:1) + phosphatidylcholine (1-16:0, 2-16:1) ⇌ cardiolipin (1-16:1, 2-16:1, 3-16:1, 4-16:1) + 1-acylglycerophosphocholine (16:0) in the mitochondrial membrane. MLCL (1-16:1, 2-16:1, 4-16:1):PC (1-16:0, 2-16:1) acyltransferase, mitochondrial membrane (EC 2.3.1.23), encoded by TAZ1 [W0TJ01_KLUMD].
- monolysocardiolipin (2-16:1, 3-16:1, 4-16:1) + phosphatidylcholine (1-16:0, 2-16:1) ⇌ cardiolipin (1-16:1, 2-16:1, 3-16:1, 4-16:1) + 1-acylglycerophosphocholine (16:0) in the mitochondrial membrane. MLCL (2-16:1, 3-16:1, 4-16:1):PC (1-16:0, 2-16:1) acyltransferase, mitochondrial membrane (EC 2.3.1.23), encoded by TAZ1 [W0TJ01_KLUMD].
- monolysocardiolipin (2-16:1, 3-16:1, 4-16:1) + phosphatidylcholine (1-16:1, 2-16:1) ⇌ cardiolipin (1-16:1, 2-16:1, 3-16:1, 4-16:1) + 1-acylglycerophosphocholine (16:1) in the mitochondrial membrane. MLCL (2-16:1, 3-16:1, 4-16:1):PC (1-16:1, 2-16:1) acyltransferase, mitochondrial membrane (EC 2.3.1.23), encoded by TAZ1 [W0TJ01_KLUMD].
- monolysocardiolipin (2-16:1, 3-16:1, 4-16:1) + phosphatidylcholine (1-18:0, 2-16:1) ⇌ cardiolipin (1-16:1, 2-16:1, 3-16:1, 4-16:1) + 1-acylglycerophosphocholine (18:0) in the mitochondrial membrane. MLCL (2-16:1, 3-16:1, 4-16:1):PC (1-18:0, 2-16:1) acyltransferase, mitochondrial membrane (EC 2.3.1.23), encoded by TAZ1 [W0TJ01_KLUMD].
- monolysocardiolipin (2-16:1, 3-16:1, 4-16:1) + phosphatidylcholine (1-18:1, 2-16:1) ⇌ cardiolipin (1-16:1, 2-16:1, 3-16:1, 4-16:1) + 1-acylglycerophosphocholine (18:1) in the mitochondrial membrane. MLCL (2-16:1, 3-16:1, 4-16:1):PC (1-18:1, 2-16:1) acyltransferase, mitochondrial membrane (EC 2.3.1.23), encoded by TAZ1 [W0TJ01_KLUMD].
- monolysocardiolipin (1-16:1, 2-16:1, 4-16:1) + phosphatidylcholine (1-16:1, 2-16:1) ⇌ cardiolipin (1-16:1, 2-16:1, 3-16:1, 4-16:1) + 1-acylglycerophosphocholine (16:1) in the mitochondrial membrane. MLCL (1-16:1, 2-16:1, 4-16:1):PC (1-16:1, 2-16:1) acyltransferase, mitochondrial membrane (EC 2.3.1.23), encoded by TAZ1 [W0TJ01_KLUMD].
- monolysocardiolipin (1-16:1, 2-16:1, 4-16:1) + phosphatidylcholine (1-18:0, 2-16:1) ⇌ cardiolipin (1-16:1, 2-16:1, 3-16:1, 4-16:1) + 1-acylglycerophosphocholine (18:0) in the mitochondrial membrane. MLCL (1-16:1, 2-16:1, 4-16:1):PC (1-18:0, 2-16:1) acyltransferase, mitochondrial membrane (EC 2.3.1.23), encoded by TAZ1 [W0TJ01_KLUMD].
- monolysocardiolipin (1-16:1, 2-16:1, 4-16:1) + phosphatidylcholine (1-18:1, 2-16:1) ⇌ cardiolipin (1-16:1, 2-16:1, 3-16:1, 4-16:1) + 1-acylglycerophosphocholine (18:1) in the mitochondrial membrane. MLCL (1-16:1, 2-16:1, 4-16:1):PC (1-18:1, 2-16:1) acyltransferase, mitochondrial membrane (EC 2.3.1.23), encoded by TAZ1 [W0TJ01_KLUMD].
- monolysocardiolipin (2-16:1, 3-16:0, 4-16:1) + phosphatidylcholine (1-18:1, 2-16:1) ⇌ cardiolipin (1-16:1, 2-16:1, 3-16:0, 4-16:1) + 1-acylglycerophosphocholine (18:1) in the mitochondrial membrane. MLCL (2-16:1, 3-16:0, 4-16:1):PC (1-18:1, 2-16:1) acyltransferase, mitochondrial membrane (EC 2.3.1.23), encoded by TAZ1 [W0TJ01_KLUMD].
- monolysocardiolipin (2-16:1, 3-16:0, 4-16:1) + phosphatidylcholine (1-16:1, 2-16:1) ⇌ cardiolipin (1-16:1, 2-16:1, 3-16:0, 4-16:1) + 1-acylglycerophosphocholine (16:1) in the mitochondrial membrane. MLCL (2-16:1, 3-16:0, 4-16:1):PC (1-16:1, 2-16:1) acyltransferase, mitochondrial membrane (EC 2.3.1.23), encoded by TAZ1 [W0TJ01_KLUMD].
- monolysocardiolipin (2-16:1, 3-16:0, 4-16:1) + phosphatidylcholine (1-18:0, 2-16:1) ⇌ cardiolipin (1-16:1, 2-16:1, 3-16:0, 4-16:1) + 1-acylglycerophosphocholine (18:0) in the mitochondrial membrane. MLCL (2-16:1, 3-16:0, 4-16:1):PC (1-18:0, 2-16:1) acyltransferase, mitochondrial membrane (EC 2.3.1.23), encoded by TAZ1 [W0TJ01_KLUMD].
- monolysocardiolipin (2-16:1, 3-16:0, 4-16:1) + phosphatidylcholine (1-18:0, 2-18:1) ⇌ cardiolipin (1-18:1, 2-16:1, 3-16:0, 4-16:1) + 1-acylglycerophosphocholine (18:0) in the mitochondrial membrane. MLCL (2-16:1, 3-16:0, 4-16:1):PC (1-18:0, 2-18:1) acyltransferase, mitochondrial membrane (EC 2.3.1.23), encoded by TAZ1 [W0TJ01_KLUMD].
- H2O + cardiolipin (1-18:1, 2-16:1, 3-16:0, 4-16:1) → H+ + palmitate + monolysocardiolipin (1-18:1, 2-16:1, 4-16:1) in the mitochondrial membrane. CL (1-18:1, 2-16:1, 3-16:0, 4-16:1) phospholipase (3-position), mitochondrial membrane (EC 3.5.1.-), encoded by CLD1 [W0TBC3_KLUMD].
- monolysocardiolipin (1-18:1, 2-16:1, 4-16:1) + phosphatidylcholine (1-16:0, 2-16:1) ⇌ cardiolipin (1-18:1, 2-16:1, 3-16:1, 4-16:1) + 1-acylglycerophosphocholine (16:0) in the mitochondrial membrane. MLCL (1-18:1, 2-16:1, 4-16:1):PC (1-16:0, 2-16:1) acyltransferase, mitochondrial membrane (EC 2.3.1.23), encoded by TAZ1 [W0TJ01_KLUMD].
- monolysocardiolipin (2-16:1, 3-16:1, 4-16:1) + phosphatidylcholine (1-16:0, 2-18:1) ⇌ cardiolipin (1-18:1, 2-16:1, 3-16:1, 4-16:1) + 1-acylglycerophosphocholine (16:0) in the mitochondrial membrane. MLCL (2-16:1, 3-16:1, 4-16:1):PC (1-16:0, 2-18:1) acyltransferase, mitochondrial membrane (EC 2.3.1.23), encoded by TAZ1 [W0TJ01_KLUMD].
- monolysocardiolipin (2-16:1, 3-16:1, 4-16:1) + phosphatidylcholine (1-16:1, 2-18:1) ⇌ cardiolipin (1-18:1, 2-16:1, 3-16:1, 4-16:1) + 1-acylglycerophosphocholine (16:1) in the mitochondrial membrane. MLCL (2-16:1, 3-16:1, 4-16:1):PC (1-16:1, 2-18:1) acyltransferase, mitochondrial membrane (EC 2.3.1.23), encoded by TAZ1 [W0TJ01_KLUMD].
- monolysocardiolipin (2-16:1, 3-16:1, 4-16:1) + phosphatidylcholine (1-18:0, 2-18:1) ⇌ cardiolipin (1-18:1, 2-16:1, 3-16:1, 4-16:1) + 1-acylglycerophosphocholine (18:0) in the mitochondrial membrane. MLCL (2-16:1, 3-16:1, 4-16:1):PC (1-18:0, 2-18:1) acyltransferase, mitochondrial membrane (EC 2.3.1.23), encoded by TAZ1 [W0TJ01_KLUMD].
- monolysocardiolipin (2-16:1, 3-16:1, 4-16:1) + phosphatidylcholine (1-18:1, 2-18:1) ⇌ cardiolipin (1-18:1, 2-16:1, 3-16:1, 4-16:1) + 1-acylglycerophosphocholine (18:1) in the mitochondrial membrane. MLCL (2-16:1, 3-16:1, 4-16:1):PC (1-18:1, 2-18:1) acyltransferase, mitochondrial membrane (EC 2.3.1.23), encoded by TAZ1 [W0TJ01_KLUMD].
- monolysocardiolipin (1-18:1, 2-16:1, 4-16:1) + phosphatidylcholine (1-16:1, 2-16:1) ⇌ cardiolipin (1-18:1, 2-16:1, 3-16:1, 4-16:1) + 1-acylglycerophosphocholine (16:1) in the mitochondrial membrane. MLCL (1-18:1, 2-16:1, 4-16:1):PC (1-16:1, 2-16:1) acyltransferase, mitochondrial membrane (EC 2.3.1.23), encoded by TAZ1 [W0TJ01_KLUMD].
- monolysocardiolipin (1-18:1, 2-16:1, 4-16:1) + phosphatidylcholine (1-18:0, 2-16:1) ⇌ cardiolipin (1-18:1, 2-16:1, 3-16:1, 4-16:1) + 1-acylglycerophosphocholine (18:0) in the mitochondrial membrane. MLCL (1-18:1, 2-16:1, 4-16:1):PC (1-18:0, 2-16:1) acyltransferase, mitochondrial membrane (EC 2.3.1.23), encoded by TAZ1 [W0TJ01_KLUMD].
- monolysocardiolipin (1-18:1, 2-16:1, 4-16:1) + phosphatidylcholine (1-18:1, 2-16:1) ⇌ cardiolipin (1-18:1, 2-16:1, 3-16:1, 4-16:1) + 1-acylglycerophosphocholine (18:1) in the mitochondrial membrane. MLCL (1-18:1, 2-16:1, 4-16:1):PC (1-18:1, 2-16:1) acyltransferase, mitochondrial membrane (EC 2.3.1.23), encoded by TAZ1 [W0TJ01_KLUMD].
- monolysocardiolipin (2-16:1, 3-16:0, 4-16:1) + phosphatidylcholine (1-18:1, 2-18:1) ⇌ cardiolipin (1-18:1, 2-16:1, 3-16:0, 4-16:1) + 1-acylglycerophosphocholine (18:1) in the mitochondrial membrane. MLCL (2-16:1, 3-16:0, 4-16:1):PC (1-18:1, 2-18:1) acyltransferase, mitochondrial membrane (EC 2.3.1.23), encoded by TAZ1 [W0TJ01_KLUMD].
- monolysocardiolipin (2-16:1, 3-16:0, 4-16:1) + phosphatidylcholine (1-16:0, 2-18:1) ⇌ cardiolipin (1-18:1, 2-16:1, 3-16:0, 4-16:1) + 1-acylglycerophosphocholine (16:0) in the mitochondrial membrane. MLCL (2-16:1, 3-16:0, 4-16:1):PC (1-16:0, 2-18:1) acyltransferase, mitochondrial membrane (EC 2.3.1.23), encoded by TAZ1 [W0TJ01_KLUMD].
- monolysocardiolipin (2-16:1, 3-16:0, 4-16:1) + phosphatidylcholine (1-16:1, 2-18:1) ⇌ cardiolipin (1-18:1, 2-16:1, 3-16:0, 4-16:1) + 1-acylglycerophosphocholine (16:1) in the mitochondrial membrane. MLCL (2-16:1, 3-16:0, 4-16:1):PC (1-16:1, 2-18:1) acyltransferase, mitochondrial membrane (EC 2.3.1.23), encoded by TAZ1 [W0TJ01_KLUMD].
- monolysocardiolipin (2-16:1, 3-18:0, 4-16:1) + phosphatidylcholine (1-16:1, 2-16:1) ⇌ cardiolipin (1-16:1, 2-16:1, 3-18:0, 4-16:1) + 1-acylglycerophosphocholine (16:1) in the mitochondrial membrane. MLCL (2-16:1, 3-18:0, 4-16:1):PC (1-16:1, 2-16:1) acyltransferase, mitochondrial membrane (EC 2.3.1.23), encoded by TAZ1 [W0TJ01_KLUMD].
- H2O + cardiolipin (1-16:1, 2-16:1, 3-18:0, 4-16:1) → H+ + stearate + monolysocardiolipin (1-16:1, 2-16:1, 4-16:1) in the mitochondrial membrane. CL (1-16:1, 2-16:1, 3-18:0, 4-16:1) phospholipase (3-position), mitochondrial membrane (EC 3.5.1.-), encoded by CLD1 [W0TBC3_KLUMD].
- monolysocardiolipin (1-16:1, 2-16:1, 4-16:1) + phosphatidylcholine (1-16:0, 2-18:1) ⇌ cardiolipin (1-16:1, 2-16:1, 3-18:1, 4-16:1) + 1-acylglycerophosphocholine (16:0) in the mitochondrial membrane. MLCL (1-16:1, 2-16:1, 4-16:1):PC (1-16:0, 2-18:1) acyltransferase, mitochondrial membrane (EC 2.3.1.23), encoded by TAZ1 [W0TJ01_KLUMD].
- monolysocardiolipin (2-16:1, 3-18:1, 4-16:1) + phosphatidylcholine (1-16:0, 2-16:1) ⇌ cardiolipin (1-16:1, 2-16:1, 3-18:1, 4-16:1) + 1-acylglycerophosphocholine (16:0) in the mitochondrial membrane. MLCL (2-16:1, 3-18:1, 4-16:1):PC (1-16:0, 2-16:1) acyltransferase, mitochondrial membrane (EC 2.3.1.23), encoded by TAZ1 [W0TJ01_KLUMD].
- monolysocardiolipin (2-16:1, 3-18:1, 4-16:1) + phosphatidylcholine (1-16:1, 2-16:1) ⇌ cardiolipin (1-16:1, 2-16:1, 3-18:1, 4-16:1) + 1-acylglycerophosphocholine (16:1) in the mitochondrial membrane. MLCL (2-16:1, 3-18:1, 4-16:1):PC (1-16:1, 2-16:1) acyltransferase, mitochondrial membrane (EC 2.3.1.23), encoded by TAZ1 [W0TJ01_KLUMD].
- monolysocardiolipin (2-16:1, 3-18:1, 4-16:1) + phosphatidylcholine (1-18:0, 2-16:1) ⇌ cardiolipin (1-16:1, 2-16:1, 3-18:1, 4-16:1) + 1-acylglycerophosphocholine (18:0) in the mitochondrial membrane. MLCL (2-16:1, 3-18:1, 4-16:1):PC (1-18:0, 2-16:1) acyltransferase, mitochondrial membrane (EC 2.3.1.23), encoded by TAZ1 [W0TJ01_KLUMD].
- monolysocardiolipin (2-16:1, 3-18:1, 4-16:1) + phosphatidylcholine (1-18:1, 2-16:1) ⇌ cardiolipin (1-16:1, 2-16:1, 3-18:1, 4-16:1) + 1-acylglycerophosphocholine (18:1) in the mitochondrial membrane. MLCL (2-16:1, 3-18:1, 4-16:1):PC (1-18:1, 2-16:1) acyltransferase, mitochondrial membrane (EC 2.3.1.23), encoded by TAZ1 [W0TJ01_KLUMD].
- monolysocardiolipin (1-16:1, 2-16:1, 4-16:1) + phosphatidylcholine (1-16:1, 2-18:1) ⇌ cardiolipin (1-16:1, 2-16:1, 3-18:1, 4-16:1) + 1-acylglycerophosphocholine (16:1) in the mitochondrial membrane. MLCL (1-16:1, 2-16:1, 4-16:1):PC (1-16:1, 2-18:1) acyltransferase, mitochondrial membrane (EC 2.3.1.23), encoded by TAZ1 [W0TJ01_KLUMD].
- monolysocardiolipin (1-16:1, 2-16:1, 4-16:1) + phosphatidylcholine (1-18:0, 2-18:1) ⇌ cardiolipin (1-16:1, 2-16:1, 3-18:1, 4-16:1) + 1-acylglycerophosphocholine (18:0) in the mitochondrial membrane. MLCL (1-16:1, 2-16:1, 4-16:1):PC (1-18:0, 2-18:1) acyltransferase, mitochondrial membrane (EC 2.3.1.23), encoded by TAZ1 [W0TJ01_KLUMD].
- monolysocardiolipin (1-16:1, 2-16:1, 4-16:1) + phosphatidylcholine (1-18:1, 2-18:1) ⇌ cardiolipin (1-16:1, 2-16:1, 3-18:1, 4-16:1) + 1-acylglycerophosphocholine (18:1) in the mitochondrial membrane. MLCL (1-16:1, 2-16:1, 4-16:1):PC (1-18:1, 2-18:1) acyltransferase, mitochondrial membrane (EC 2.3.1.23), encoded by TAZ1 [W0TJ01_KLUMD].
- monolysocardiolipin (2-16:1, 3-18:0, 4-16:1) + phosphatidylcholine (1-18:1, 2-16:1) ⇌ cardiolipin (1-16:1, 2-16:1, 3-18:0, 4-16:1) + 1-acylglycerophosphocholine (18:1) in the mitochondrial membrane. MLCL (2-16:1, 3-18:0, 4-16:1):PC (1-18:1, 2-16:1) acyltransferase, mitochondrial membrane (EC 2.3.1.23), encoded by TAZ1 [W0TJ01_KLUMD].
- monolysocardiolipin (2-16:1, 3-18:0, 4-16:1) + phosphatidylcholine (1-16:0, 2-16:1) ⇌ cardiolipin (1-16:1, 2-16:1, 3-18:0, 4-16:1) + 1-acylglycerophosphocholine (16:0) in the mitochondrial membrane. MLCL (2-16:1, 3-18:0, 4-16:1):PC (1-16:0, 2-16:1) acyltransferase, mitochondrial membrane (EC 2.3.1.23), encoded by TAZ1 [W0TJ01_KLUMD].
- monolysocardiolipin (2-16:1, 3-18:0, 4-16:1) + phosphatidylcholine (1-18:0, 2-16:1) ⇌ cardiolipin (1-16:1, 2-16:1, 3-18:0, 4-16:1) + 1-acylglycerophosphocholine (18:0) in the mitochondrial membrane. MLCL (2-16:1, 3-18:0, 4-16:1):PC (1-18:0, 2-16:1) acyltransferase, mitochondrial membrane (EC 2.3.1.23), encoded by TAZ1 [W0TJ01_KLUMD].
- monolysocardiolipin (2-16:1, 3-18:0, 4-16:1) + phosphatidylcholine (1-18:0, 2-18:1) ⇌ cardiolipin (1-18:1, 2-16:1, 3-18:0, 4-16:1) + 1-acylglycerophosphocholine (18:0) in the mitochondrial membrane. MLCL (2-16:1, 3-18:0, 4-16:1):PC (1-18:0, 2-18:1) acyltransferase, mitochondrial membrane (EC 2.3.1.23), encoded by TAZ1 [W0TJ01_KLUMD].
- H2O + cardiolipin (1-18:1, 2-16:1, 3-18:0, 4-16:1) → H+ + stearate + monolysocardiolipin (1-18:1, 2-16:1, 4-16:1) in the mitochondrial membrane. CL (1-18:1, 2-16:1, 3-18:0, 4-16:1) phospholipase (3-position), mitochondrial membrane (EC 3.5.1.-), encoded by CLD1 [W0TBC3_KLUMD].
- monolysocardiolipin (1-18:1, 2-16:1, 4-16:1) + phosphatidylcholine (1-16:0, 2-18:1) ⇌ cardiolipin (1-18:1, 2-16:1, 3-18:1, 4-16:1) + 1-acylglycerophosphocholine (16:0) in the mitochondrial membrane. MLCL (1-18:1, 2-16:1, 4-16:1):PC (1-16:0, 2-18:1) acyltransferase, mitochondrial membrane (EC 2.3.1.23), encoded by TAZ1 [W0TJ01_KLUMD].
- monolysocardiolipin (2-16:1, 3-18:1, 4-16:1) + phosphatidylcholine (1-16:0, 2-18:1) ⇌ cardiolipin (1-18:1, 2-16:1, 3-18:1, 4-16:1) + 1-acylglycerophosphocholine (16:0) in the mitochondrial membrane. MLCL (2-16:1, 3-18:1, 4-16:1):PC (1-16:0, 2-18:1) acyltransferase, mitochondrial membrane (EC 2.3.1.23), encoded by TAZ1 [W0TJ01_KLUMD].
- monolysocardiolipin (2-16:1, 3-18:1, 4-16:1) + phosphatidylcholine (1-16:1, 2-18:1) ⇌ cardiolipin (1-18:1, 2-16:1, 3-18:1, 4-16:1) + 1-acylglycerophosphocholine (16:1) in the mitochondrial membrane. MLCL (2-16:1, 3-18:1, 4-16:1):PC (1-16:1, 2-18:1) acyltransferase, mitochondrial membrane (EC 2.3.1.23), encoded by TAZ1 [W0TJ01_KLUMD].
- monolysocardiolipin (2-16:1, 3-18:1, 4-16:1) + phosphatidylcholine (1-18:0, 2-18:1) ⇌ cardiolipin (1-18:1, 2-16:1, 3-18:1, 4-16:1) + 1-acylglycerophosphocholine (18:0) in the mitochondrial membrane. MLCL (2-16:1, 3-18:1, 4-16:1):PC (1-18:0, 2-18:1) acyltransferase, mitochondrial membrane (EC 2.3.1.23), encoded by TAZ1 [W0TJ01_KLUMD].
- monolysocardiolipin (2-16:1, 3-18:1, 4-16:1) + phosphatidylcholine (1-18:1, 2-18:1) ⇌ cardiolipin (1-18:1, 2-16:1, 3-18:1, 4-16:1) + 1-acylglycerophosphocholine (18:1) in the mitochondrial membrane. MLCL (2-16:1, 3-18:1, 4-16:1):PC (1-18:1, 2-18:1) acyltransferase, mitochondrial membrane (EC 2.3.1.23), encoded by TAZ1 [W0TJ01_KLUMD].
- monolysocardiolipin (1-18:1, 2-16:1, 4-16:1) + phosphatidylcholine (1-16:1, 2-18:1) ⇌ cardiolipin (1-18:1, 2-16:1, 3-18:1, 4-16:1) + 1-acylglycerophosphocholine (16:1) in the mitochondrial membrane. MLCL (1-18:1, 2-16:1, 4-16:1):PC (1-16:1, 2-18:1) acyltransferase, mitochondrial membrane (EC 2.3.1.23), encoded by TAZ1 [W0TJ01_KLUMD].
- monolysocardiolipin (1-18:1, 2-16:1, 4-16:1) + phosphatidylcholine (1-18:0, 2-18:1) ⇌ cardiolipin (1-18:1, 2-16:1, 3-18:1, 4-16:1) + 1-acylglycerophosphocholine (18:0) in the mitochondrial membrane. MLCL (1-18:1, 2-16:1, 4-16:1):PC (1-18:0, 2-18:1) acyltransferase, mitochondrial membrane (EC 2.3.1.23), encoded by TAZ1 [W0TJ01_KLUMD].
- monolysocardiolipin (1-18:1, 2-16:1, 4-16:1) + phosphatidylcholine (1-18:1, 2-18:1) ⇌ cardiolipin (1-18:1, 2-16:1, 3-18:1, 4-16:1) + 1-acylglycerophosphocholine (18:1) in the mitochondrial membrane. MLCL (1-18:1, 2-16:1, 4-16:1):PC (1-18:1, 2-18:1) acyltransferase, mitochondrial membrane (EC 2.3.1.23), encoded by TAZ1 [W0TJ01_KLUMD].
- monolysocardiolipin (2-16:1, 3-18:0, 4-16:1) + phosphatidylcholine (1-18:1, 2-18:1) ⇌ cardiolipin (1-18:1, 2-16:1, 3-18:0, 4-16:1) + 1-acylglycerophosphocholine (18:1) in the mitochondrial membrane. MLCL (2-16:1, 3-18:0, 4-16:1):PC (1-18:1, 2-18:1) acyltransferase, mitochondrial membrane (EC 2.3.1.23), encoded by TAZ1 [W0TJ01_KLUMD].
- monolysocardiolipin (2-16:1, 3-18:0, 4-16:1) + phosphatidylcholine (1-16:0, 2-18:1) ⇌ cardiolipin (1-18:1, 2-16:1, 3-18:0, 4-16:1) + 1-acylglycerophosphocholine (16:0) in the mitochondrial membrane. MLCL (2-16:1, 3-18:0, 4-16:1):PC (1-16:0, 2-18:1) acyltransferase, mitochondrial membrane (EC 2.3.1.23), encoded by TAZ1 [W0TJ01_KLUMD].
- monolysocardiolipin (2-16:1, 3-18:0, 4-16:1) + phosphatidylcholine (1-16:1, 2-18:1) ⇌ cardiolipin (1-18:1, 2-16:1, 3-18:0, 4-16:1) + 1-acylglycerophosphocholine (16:1) in the mitochondrial membrane. MLCL (2-16:1, 3-18:0, 4-16:1):PC (1-16:1, 2-18:1) acyltransferase, mitochondrial membrane (EC 2.3.1.23), encoded by TAZ1 [W0TJ01_KLUMD].
- monolysocardiolipin (2-16:1, 3-16:0, 4-18:1) + phosphatidylcholine (1-16:1, 2-16:1) ⇌ cardiolipin (1-16:1, 2-16:1, 3-16:0, 4-18:1) + 1-acylglycerophosphocholine (16:1) in the mitochondrial membrane. MLCL (2-16:1, 3-16:0, 4-18:1):PC (1-16:1, 2-16:1) acyltransferase, mitochondrial membrane (EC 2.3.1.23), encoded by TAZ1 [W0TJ01_KLUMD].
- H2O + cardiolipin (1-16:1, 2-16:1, 3-16:0, 4-18:1) → H+ + palmitate + monolysocardiolipin (1-16:1, 2-16:1, 4-18:1) in the mitochondrial membrane. CL (1-16:1, 2-16:1, 3-16:0, 4-18:1) phospholipase (3-position), mitochondrial membrane (EC 3.5.1.-), encoded by CLD1 [W0TBC3_KLUMD].
- monolysocardiolipin (1-16:1, 2-16:1, 4-18:1) + phosphatidylcholine (1-16:0, 2-16:1) ⇌ cardiolipin (1-16:1, 2-16:1, 3-16:1, 4-18:1) + 1-acylglycerophosphocholine (16:0) in the mitochondrial membrane. MLCL (1-16:1, 2-16:1, 4-18:1):PC (1-16:0, 2-16:1) acyltransferase, mitochondrial membrane (EC 2.3.1.23), encoded by TAZ1 [W0TJ01_KLUMD].
- monolysocardiolipin (2-16:1, 3-16:1, 4-18:1) + phosphatidylcholine (1-16:0, 2-16:1) ⇌ cardiolipin (1-16:1, 2-16:1, 3-16:1, 4-18:1) + 1-acylglycerophosphocholine (16:0) in the mitochondrial membrane. MLCL (2-16:1, 3-16:1, 4-18:1):PC (1-16:0, 2-16:1) acyltransferase, mitochondrial membrane (EC 2.3.1.23), encoded by TAZ1 [W0TJ01_KLUMD].
- monolysocardiolipin (2-16:1, 3-16:1, 4-18:1) + phosphatidylcholine (1-16:1, 2-16:1) ⇌ cardiolipin (1-16:1, 2-16:1, 3-16:1, 4-18:1) + 1-acylglycerophosphocholine (16:1) in the mitochondrial membrane. MLCL (2-16:1, 3-16:1, 4-18:1):PC (1-16:1, 2-16:1) acyltransferase, mitochondrial membrane (EC 2.3.1.23), encoded by TAZ1 [W0TJ01_KLUMD].
- monolysocardiolipin (2-16:1, 3-16:1, 4-18:1) + phosphatidylcholine (1-18:0, 2-16:1) ⇌ cardiolipin (1-16:1, 2-16:1, 3-16:1, 4-18:1) + 1-acylglycerophosphocholine (18:0) in the mitochondrial membrane. MLCL (2-16:1, 3-16:1, 4-18:1):PC (1-18:0, 2-16:1) acyltransferase, mitochondrial membrane (EC 2.3.1.23), encoded by TAZ1 [W0TJ01_KLUMD].
- monolysocardiolipin (2-16:1, 3-16:1, 4-18:1) + phosphatidylcholine (1-18:1, 2-16:1) ⇌ cardiolipin (1-16:1, 2-16:1, 3-16:1, 4-18:1) + 1-acylglycerophosphocholine (18:1) in the mitochondrial membrane. MLCL (2-16:1, 3-16:1, 4-18:1):PC (1-18:1, 2-16:1) acyltransferase, mitochondrial membrane (EC 2.3.1.23), encoded by TAZ1 [W0TJ01_KLUMD].
- monolysocardiolipin (1-16:1, 2-16:1, 4-18:1) + phosphatidylcholine (1-16:1, 2-16:1) ⇌ cardiolipin (1-16:1, 2-16:1, 3-16:1, 4-18:1) + 1-acylglycerophosphocholine (16:1) in the mitochondrial membrane. MLCL (1-16:1, 2-16:1, 4-18:1):PC (1-16:1, 2-16:1) acyltransferase, mitochondrial membrane (EC 2.3.1.23), encoded by TAZ1 [W0TJ01_KLUMD].
- monolysocardiolipin (1-16:1, 2-16:1, 4-18:1) + phosphatidylcholine (1-18:0, 2-16:1) ⇌ cardiolipin (1-16:1, 2-16:1, 3-16:1, 4-18:1) + 1-acylglycerophosphocholine (18:0) in the mitochondrial membrane. MLCL (1-16:1, 2-16:1, 4-18:1):PC (1-18:0, 2-16:1) acyltransferase, mitochondrial membrane (EC 2.3.1.23), encoded by TAZ1 [W0TJ01_KLUMD].
- monolysocardiolipin (1-16:1, 2-16:1, 4-18:1) + phosphatidylcholine (1-18:1, 2-16:1) ⇌ cardiolipin (1-16:1, 2-16:1, 3-16:1, 4-18:1) + 1-acylglycerophosphocholine (18:1) in the mitochondrial membrane. MLCL (1-16:1, 2-16:1, 4-18:1):PC (1-18:1, 2-16:1) acyltransferase, mitochondrial membrane (EC 2.3.1.23), encoded by TAZ1 [W0TJ01_KLUMD].
- monolysocardiolipin (2-16:1, 3-16:0, 4-18:1) + phosphatidylcholine (1-18:1, 2-16:1) ⇌ cardiolipin (1-16:1, 2-16:1, 3-16:0, 4-18:1) + 1-acylglycerophosphocholine (18:1) in the mitochondrial membrane. MLCL (2-16:1, 3-16:0, 4-18:1):PC (1-18:1, 2-16:1) acyltransferase, mitochondrial membrane (EC 2.3.1.23), encoded by TAZ1 [W0TJ01_KLUMD].
- monolysocardiolipin (2-16:1, 3-16:0, 4-18:1) + phosphatidylcholine (1-16:0, 2-16:1) ⇌ cardiolipin (1-16:1, 2-16:1, 3-16:0, 4-18:1) + 1-acylglycerophosphocholine (16:0) in the mitochondrial membrane. MLCL (2-16:1, 3-16:0, 4-18:1):PC (1-16:0, 2-16:1) acyltransferase, mitochondrial membrane (EC 2.3.1.23), encoded by TAZ1 [W0TJ01_KLUMD].
- monolysocardiolipin (2-16:1, 3-16:0, 4-18:1) + phosphatidylcholine (1-18:0, 2-16:1) ⇌ cardiolipin (1-16:1, 2-16:1, 3-16:0, 4-18:1) + 1-acylglycerophosphocholine (18:0) in the mitochondrial membrane. MLCL (2-16:1, 3-16:0, 4-18:1):PC (1-18:0, 2-16:1) acyltransferase, mitochondrial membrane (EC 2.3.1.23), encoded by TAZ1 [W0TJ01_KLUMD].
- monolysocardiolipin (2-16:1, 3-16:0, 4-18:1) + phosphatidylcholine (1-18:0, 2-18:1) ⇌ cardiolipin (1-18:1, 2-16:1, 3-16:0, 4-18:1) + 1-acylglycerophosphocholine (18:0) in the mitochondrial membrane. MLCL (2-16:1, 3-16:0, 4-18:1):PC (1-18:0, 2-18:1) acyltransferase, mitochondrial membrane (EC 2.3.1.23), encoded by TAZ1 [W0TJ01_KLUMD].
- H2O + cardiolipin (1-18:1, 2-16:1, 3-16:0, 4-18:1) → H+ + palmitate + monolysocardiolipin (1-18:1, 2-16:1, 4-18:1) in the mitochondrial membrane. CL (1-18:1, 2-16:1, 3-16:0, 4-18:1) phospholipase (3-position), mitochondrial membrane (EC 3.5.1.-), encoded by CLD1 [W0TBC3_KLUMD].
- monolysocardiolipin (1-18:1, 2-16:1, 4-18:1) + phosphatidylcholine (1-16:0, 2-16:1) ⇌ cardiolipin (1-18:1, 2-16:1, 3-16:1, 4-18:1) + 1-acylglycerophosphocholine (16:0) in the mitochondrial membrane. MLCL (1-18:1, 2-16:1, 4-18:1):PC (1-16:0, 2-16:1) acyltransferase, mitochondrial membrane (EC 2.3.1.23), encoded by TAZ1 [W0TJ01_KLUMD].
- monolysocardiolipin (2-16:1, 3-16:1, 4-18:1) + phosphatidylcholine (1-16:0, 2-18:1) ⇌ cardiolipin (1-18:1, 2-16:1, 3-16:1, 4-18:1) + 1-acylglycerophosphocholine (16:0) in the mitochondrial membrane. MLCL (2-16:1, 3-16:1, 4-18:1):PC (1-16:0, 2-18:1) acyltransferase, mitochondrial membrane (EC 2.3.1.23), encoded by TAZ1 [W0TJ01_KLUMD].
- monolysocardiolipin (2-16:1, 3-16:1, 4-18:1) + phosphatidylcholine (1-16:1, 2-18:1) ⇌ cardiolipin (1-18:1, 2-16:1, 3-16:1, 4-18:1) + 1-acylglycerophosphocholine (16:1) in the mitochondrial membrane. MLCL (2-16:1, 3-16:1, 4-18:1):PC (1-16:1, 2-18:1) acyltransferase, mitochondrial membrane (EC 2.3.1.23), encoded by TAZ1 [W0TJ01_KLUMD].
- monolysocardiolipin (2-16:1, 3-16:1, 4-18:1) + phosphatidylcholine (1-18:0, 2-18:1) ⇌ cardiolipin (1-18:1, 2-16:1, 3-16:1, 4-18:1) + 1-acylglycerophosphocholine (18:0) in the mitochondrial membrane. MLCL (2-16:1, 3-16:1, 4-18:1):PC (1-18:0, 2-18:1) acyltransferase, mitochondrial membrane (EC 2.3.1.23), encoded by TAZ1 [W0TJ01_KLUMD].
- monolysocardiolipin (2-16:1, 3-16:1, 4-18:1) + phosphatidylcholine (1-18:1, 2-18:1) ⇌ cardiolipin (1-18:1, 2-16:1, 3-16:1, 4-18:1) + 1-acylglycerophosphocholine (18:1) in the mitochondrial membrane. MLCL (2-16:1, 3-16:1, 4-18:1):PC (1-18:1, 2-18:1) acyltransferase, mitochondrial membrane (EC 2.3.1.23), encoded by TAZ1 [W0TJ01_KLUMD].
- monolysocardiolipin (1-18:1, 2-16:1, 4-18:1) + phosphatidylcholine (1-16:1, 2-16:1) ⇌ cardiolipin (1-18:1, 2-16:1, 3-16:1, 4-18:1) + 1-acylglycerophosphocholine (16:1) in the mitochondrial membrane. MLCL (1-18:1, 2-16:1, 4-18:1):PC (1-16:1, 2-16:1) acyltransferase, mitochondrial membrane (EC 2.3.1.23), encoded by TAZ1 [W0TJ01_KLUMD].
- monolysocardiolipin (1-18:1, 2-16:1, 4-18:1) + phosphatidylcholine (1-18:0, 2-16:1) ⇌ cardiolipin (1-18:1, 2-16:1, 3-16:1, 4-18:1) + 1-acylglycerophosphocholine (18:0) in the mitochondrial membrane. MLCL (1-18:1, 2-16:1, 4-18:1):PC (1-18:0, 2-16:1) acyltransferase, mitochondrial membrane (EC 2.3.1.23), encoded by TAZ1 [W0TJ01_KLUMD].
- monolysocardiolipin (1-18:1, 2-16:1, 4-18:1) + phosphatidylcholine (1-18:1, 2-16:1) ⇌ cardiolipin (1-18:1, 2-16:1, 3-16:1, 4-18:1) + 1-acylglycerophosphocholine (18:1) in the mitochondrial membrane. MLCL (1-18:1, 2-16:1, 4-18:1):PC (1-18:1, 2-16:1) acyltransferase, mitochondrial membrane (EC 2.3.1.23), encoded by TAZ1 [W0TJ01_KLUMD].
- monolysocardiolipin (2-16:1, 3-16:0, 4-18:1) + phosphatidylcholine (1-18:1, 2-18:1) ⇌ cardiolipin (1-18:1, 2-16:1, 3-16:0, 4-18:1) + 1-acylglycerophosphocholine (18:1) in the mitochondrial membrane. MLCL (2-16:1, 3-16:0, 4-18:1):PC (1-18:1, 2-18:1) acyltransferase, mitochondrial membrane (EC 2.3.1.23), encoded by TAZ1 [W0TJ01_KLUMD].
- monolysocardiolipin (2-16:1, 3-16:0, 4-18:1) + phosphatidylcholine (1-16:0, 2-18:1) ⇌ cardiolipin (1-18:1, 2-16:1, 3-16:0, 4-18:1) + 1-acylglycerophosphocholine (16:0) in the mitochondrial membrane. MLCL (2-16:1, 3-16:0, 4-18:1):PC (1-16:0, 2-18:1) acyltransferase, mitochondrial membrane (EC 2.3.1.23), encoded by TAZ1 [W0TJ01_KLUMD].
- monolysocardiolipin (2-16:1, 3-16:0, 4-18:1) + phosphatidylcholine (1-16:1, 2-18:1) ⇌ cardiolipin (1-18:1, 2-16:1, 3-16:0, 4-18:1) + 1-acylglycerophosphocholine (16:1) in the mitochondrial membrane. MLCL (2-16:1, 3-16:0, 4-18:1):PC (1-16:1, 2-18:1) acyltransferase, mitochondrial membrane (EC 2.3.1.23), encoded by TAZ1 [W0TJ01_KLUMD].
- monolysocardiolipin (2-18:1, 3-16:0, 4-16:1) + phosphatidylcholine (1-16:1, 2-16:1) ⇌ cardiolipin (1-16:1, 2-18:1, 3-16:0, 4-16:1) + 1-acylglycerophosphocholine (16:1) in the mitochondrial membrane. MLCL (2-18:1, 3-16:0, 4-16:1):PC (1-16:1, 2-16:1) acyltransferase, mitochondrial membrane (EC 2.3.1.23), encoded by TAZ1 [W0TJ01_KLUMD].
- H2O + cardiolipin (1-16:1, 2-18:1, 3-16:0, 4-16:1) → H+ + palmitate + monolysocardiolipin (1-16:1, 2-18:1, 4-16:1) in the mitochondrial membrane. CL (1-16:1, 2-18:1, 3-16:0, 4-16:1) phospholipase (3-position), mitochondrial membrane (EC 3.5.1.-), encoded by CLD1 [W0TBC3_KLUMD].
- monolysocardiolipin (1-16:1, 2-18:1, 4-16:1) + phosphatidylcholine (1-16:0, 2-16:1) ⇌ cardiolipin (1-16:1, 2-18:1, 3-16:1, 4-16:1) + 1-acylglycerophosphocholine (16:0) in the mitochondrial membrane. MLCL (1-16:1, 2-18:1, 4-16:1):PC (1-16:0, 2-16:1) acyltransferase, mitochondrial membrane (EC 2.3.1.23), encoded by TAZ1 [W0TJ01_KLUMD].
- monolysocardiolipin (2-18:1, 3-16:1, 4-16:1) + phosphatidylcholine (1-16:0, 2-16:1) ⇌ cardiolipin (1-16:1, 2-18:1, 3-16:1, 4-16:1) + 1-acylglycerophosphocholine (16:0) in the mitochondrial membrane. MLCL (2-18:1, 3-16:1, 4-16:1):PC (1-16:0, 2-16:1) acyltransferase, mitochondrial membrane (EC 2.3.1.23), encoded by TAZ1 [W0TJ01_KLUMD].
- monolysocardiolipin (2-18:1, 3-16:1, 4-16:1) + phosphatidylcholine (1-16:1, 2-16:1) ⇌ cardiolipin (1-16:1, 2-18:1, 3-16:1, 4-16:1) + 1-acylglycerophosphocholine (16:1) in the mitochondrial membrane. MLCL (2-18:1, 3-16:1, 4-16:1):PC (1-16:1, 2-16:1) acyltransferase, mitochondrial membrane (EC 2.3.1.23), encoded by TAZ1 [W0TJ01_KLUMD].
- monolysocardiolipin (2-18:1, 3-16:1, 4-16:1) + phosphatidylcholine (1-18:0, 2-16:1) ⇌ cardiolipin (1-16:1, 2-18:1, 3-16:1, 4-16:1) + 1-acylglycerophosphocholine (18:0) in the mitochondrial membrane. MLCL (2-18:1, 3-16:1, 4-16:1):PC (1-18:0, 2-16:1) acyltransferase, mitochondrial membrane (EC 2.3.1.23), encoded by TAZ1 [W0TJ01_KLUMD].
- monolysocardiolipin (2-18:1, 3-16:1, 4-16:1) + phosphatidylcholine (1-18:1, 2-16:1) ⇌ cardiolipin (1-16:1, 2-18:1, 3-16:1, 4-16:1) + 1-acylglycerophosphocholine (18:1) in the mitochondrial membrane. MLCL (2-18:1, 3-16:1, 4-16:1):PC (1-18:1, 2-16:1) acyltransferase, mitochondrial membrane (EC 2.3.1.23), encoded by TAZ1 [W0TJ01_KLUMD].
- monolysocardiolipin (1-16:1, 2-18:1, 4-16:1) + phosphatidylcholine (1-16:1, 2-16:1) ⇌ cardiolipin (1-16:1, 2-18:1, 3-16:1, 4-16:1) + 1-acylglycerophosphocholine (16:1) in the mitochondrial membrane. MLCL (1-16:1, 2-18:1, 4-16:1):PC (1-16:1, 2-16:1) acyltransferase, mitochondrial membrane (EC 2.3.1.23), encoded by TAZ1 [W0TJ01_KLUMD].
- monolysocardiolipin (1-16:1, 2-18:1, 4-16:1) + phosphatidylcholine (1-18:0, 2-16:1) ⇌ cardiolipin (1-16:1, 2-18:1, 3-16:1, 4-16:1) + 1-acylglycerophosphocholine (18:0) in the mitochondrial membrane. MLCL (1-16:1, 2-18:1, 4-16:1):PC (1-18:0, 2-16:1) acyltransferase, mitochondrial membrane (EC 2.3.1.23), encoded by TAZ1 [W0TJ01_KLUMD].
- monolysocardiolipin (1-16:1, 2-18:1, 4-16:1) + phosphatidylcholine (1-18:1, 2-16:1) ⇌ cardiolipin (1-16:1, 2-18:1, 3-16:1, 4-16:1) + 1-acylglycerophosphocholine (18:1) in the mitochondrial membrane. MLCL (1-16:1, 2-18:1, 4-16:1):PC (1-18:1, 2-16:1) acyltransferase, mitochondrial membrane (EC 2.3.1.23), encoded by TAZ1 [W0TJ01_KLUMD].
- monolysocardiolipin (2-18:1, 3-16:0, 4-16:1) + phosphatidylcholine (1-18:1, 2-16:1) ⇌ cardiolipin (1-16:1, 2-18:1, 3-16:0, 4-16:1) + 1-acylglycerophosphocholine (18:1) in the mitochondrial membrane. MLCL (2-18:1, 3-16:0, 4-16:1):PC (1-18:1, 2-16:1) acyltransferase, mitochondrial membrane (EC 2.3.1.23), encoded by TAZ1 [W0TJ01_KLUMD].
- monolysocardiolipin (2-18:1, 3-16:0, 4-16:1) + phosphatidylcholine (1-16:0, 2-16:1) ⇌ cardiolipin (1-16:1, 2-18:1, 3-16:0, 4-16:1) + 1-acylglycerophosphocholine (16:0) in the mitochondrial membrane. MLCL (2-18:1, 3-16:0, 4-16:1):PC (1-16:0, 2-16:1) acyltransferase, mitochondrial membrane (EC 2.3.1.23), encoded by TAZ1 [W0TJ01_KLUMD].
- monolysocardiolipin (2-18:1, 3-16:0, 4-16:1) + phosphatidylcholine (1-18:0, 2-16:1) ⇌ cardiolipin (1-16:1, 2-18:1, 3-16:0, 4-16:1) + 1-acylglycerophosphocholine (18:0) in the mitochondrial membrane. MLCL (2-18:1, 3-16:0, 4-16:1):PC (1-18:0, 2-16:1) acyltransferase, mitochondrial membrane (EC 2.3.1.23), encoded by TAZ1 [W0TJ01_KLUMD].
- monolysocardiolipin (2-18:1, 3-16:0, 4-16:1) + phosphatidylcholine (1-18:0, 2-18:1) ⇌ 1-acylglycerophosphocholine (18:0) + cardiolipin (1-18:1, 2-18:1, 3-16:0, 4-16:1) in the mitochondrial membrane. MLCL (2-18:1, 3-16:0, 4-16:1):PC (1-18:0, 2-18:1) acyltransferase, mitochondrial membrane (EC 2.3.1.23), encoded by TAZ1 [W0TJ01_KLUMD].
- monolysocardiolipin (2-18:1, 3-16:1, 4-16:1) + phosphatidylcholine (1-18:0, 2-18:1) ⇌ 1-acylglycerophosphocholine (18:0) + cardiolipin (1-18:1, 2-18:1, 3-16:1, 4-16:1) in the mitochondrial membrane. MLCL (2-18:1, 3-16:1, 4-16:1):PC (1-18:0, 2-18:1) acyltransferase, mitochondrial membrane (EC 2.3.1.23), encoded by TAZ1 [W0TJ01_KLUMD].